# Chromatin organisation > post-translational histone modification > histone lysine methylation > class-I histone methyltransferase activities > PRC2 histone methylation complex > VRN/FIS/EMF core subcomplexes > component EMF2/VRN2/FIS2

Organism: Schrenkiella parvula
Source: MapMan bin assignment (PLAZA 5.0)

Genes assigned to this bin (3):
- Sp7g17270
- Sp6g13430
- Sp4g17930

Identifier: 12.3.3.2.1.1.3
Parent bin: Chromatin organisation > post-translational histone modification > histone lysine methylation > class-I histone methyltransferase activities > PRC2 histone methylation complex > VRN/FIS/EMF core subcomplexes
